Amino sugar and nucleotide sugar metabolism - Desulfitobacterium metallireducens
KEGG pathway dmt00520
Organism: Desulfitobacterium metallireducens (Prokaryotes > Bacteria > Clostridia > Desulfitobacterium)
Projected from a reference pathway through KEGG orthologs, so not all of it need apply to this organism.
Class: Metabolism > Glycan biosynthesis and metabolism

[UDP-MurNAc biosynthesis, Fru-6P => UDP-MurNAc (module M00995, complete in this genome)]
1. D-Fructose 6-phosphate => D-Glucosamine 6-phosphate. L-Glutamine + D-Fructose 6-phosphate <=> L-Glutamate + D-Glucosamine 6-phosphate (R00768, EC 2.6.1.16). Catalysed by glutamine---fructose-6-phosphate transaminase (isomerizing): DESME_02480.
2. D-Glucosamine 6-phosphate <=> alpha-D-Glucosamine 1-phosphate. alpha-D-Glucosamine 1-phosphate <=> D-Glucosamine 6-phosphate (R02060, EC 5.4.2.10). Catalysed by phosphoglucosamine mutase: glmM (DESME_02475).
3. alpha-D-Glucosamine 1-phosphate => N-Acetyl-alpha-D-glucosamine 1-phosphate. Acetyl-CoA + alpha-D-Glucosamine 1-phosphate <=> CoA + N-Acetyl-alpha-D-glucosamine 1-phosphate (R05332, EC 2.3.1.157). Catalysed by bifunctional UDP-N-acetylglucosamine pyrophosphorylase / glucosamine-1-phosphate N-acetyltransferase: glmU (DESME_00280).
4. N-Acetyl-alpha-D-glucosamine 1-phosphate => UDP-N-acetyl-alpha-D-glucosamine. UTP + N-Acetyl-alpha-D-glucosamine 1-phosphate <=> Diphosphate + UDP-N-acetyl-alpha-D-glucosamine (R00416, EC 2.7.7.23). Catalysed by bifunctional UDP-N-acetylglucosamine pyrophosphorylase / glucosamine-1-phosphate N-acetyltransferase: glmU.
5. UDP-N-acetyl-alpha-D-glucosamine => UDP-N-acetyl-3-(1-carboxyvinyl)-D-glucosamine. Phosphoenolpyruvate + UDP-N-acetyl-alpha-D-glucosamine <=> UDP-N-acetyl-3-(1-carboxyvinyl)-D-glucosamine + Orthophosphate (R00660, EC 2.5.1.7). Catalysed by UDP-N-acetylglucosamine 1-carboxyvinyltransferase: DESME_12325, DESME_15440.
6. UDP-N-acetyl-3-(1-carboxyvinyl)-D-glucosamine => UDP-N-acetylmuramate. UDP-N-acetylmuramate + NAD+ <=> UDP-N-acetyl-3-(1-carboxyvinyl)-D-glucosamine + NADH + H+ (R03191, EC 1.3.1.98). Catalysed by UDP-N-acetylmuramate dehydrogenase: DESME_12330. Alternatively: UDP-N-acetylmuramate + NADP+ <=> UDP-N-acetyl-3-(1-carboxyvinyl)-D-glucosamine + NADPH + H+ (R03192, EC 1.3.1.98). Catalysed by UDP-N-acetylmuramate dehydrogenase: DESME_12330.

[UDP-Glc biosynthesis, Glc => UDP-Glc (module M00549, complete in this genome)]
1. alpha-D-Glucose => alpha-D-Glucose 6-phosphate. ATP + alpha-D-Glucose <=> ADP + alpha-D-Glucose 6-phosphate (R01786, EC 2.7.1.2). Catalysed by glucokinase: DESME_06840.
2. alpha-D-Glucose 6-phosphate <=> D-Glucose 1-phosphate. D-Glucose 1-phosphate <=> alpha-D-Glucose 6-phosphate (R00959, EC 5.4.2.2). Catalysed by phosphoglucomutase: DESME_07240.
3. D-Glucose 1-phosphate <=> UDP-glucose. UTP + D-Glucose 1-phosphate <=> Diphosphate + UDP-glucose (R00289, EC 2.7.7.9). Catalysed by UTP--glucose-1-phosphate uridylyltransferase: DESME_14550.

[Further reactions]
- UDP-glucose <=> UDP-alpha-D-galactose (R00291, EC 5.1.3.2). Catalysed by UDP-glucose 4-epimerase: DESME_08320, DESME_14335.
- UDP-N-acetyl-alpha-D-glucosamine <=> UDP-N-acetyl-D-mannosamine (R00420, EC 5.1.3.14). Catalysed by UDP-N-acetylglucosamine 2-epimerase (non-hydrolysing): DESME_15500.
- alpha-D-Glucose 6-phosphate <=> beta-D-Fructose 6-phosphate (R02740, EC 5.3.1.9). Catalysed by glucose-6-phosphate isomerase: pgi (DESME_06835), DESME_14240.
- alpha-D-Glucose 6-phosphate <=> D-Fructose 6-phosphate (R13199, EC 5.3.1.9). Catalysed by glucose-6-phosphate isomerase: pgi, DESME_14240.
- D-Glucose 1-phosphate <=> ADP-glucose. ATP + D-Glucose 1-phosphate <=> Diphosphate + ADP-glucose (R00948, EC 2.7.7.27). Catalysed by glucose-1-phosphate adenylyltransferase: glgC (DESME_06825), DESME_06830, DESME_08215, glgC (DESME_08220).
- D-Glucose 1-phosphate => dTDP-glucose. dTTP + D-Glucose 1-phosphate <=> Diphosphate + dTDP-glucose (R02328, EC 2.7.7.24). Catalysed by glucose-1-phosphate thymidylyltransferase: DESME_14375.

[Modules complete in this genome]
- UDP-Glc biosynthesis, Glc => UDP-Glc (M00549)
- UDP-GlcNAc biosynthesis, prokaryotes, Fru-6P => UDP-GlcNAc (M00909)
- UDP-MurNAc biosynthesis, Fru-6P => UDP-MurNAc (M00995)
